Vitamins and Cofactor Biosynthesis in Marinithermus hydrothermalis DSM 14884
Subsystem of EMBL GEMs Marinithermus hydrothermalis DSM 14884, a genome-scale metabolic model of Marinithermus hydrothermalis DSM 14884. It holds 12 reactions and 11 genes.
The model file names no subsystems; reactions are grouped by the subsystem or pathway that their identifiers have in BiGG, VMH, KEGG or MetaCyc, so a group may be only a fragment of its pathway.

reaction | equation | compartment | EC | gene rule | PMID
ACPS: Acyl Carrier Protein Synthase | CoA + H2O -> 2 H+ + Pantetheine 4'-phosphate + Adenosine 3',5'-bisphosphate | cytosol | 3.6.1.- | WP_013704887.1 | -
FUTS: Futalosine synthase | Chorismate + H+ + IMP + Phosphoenolpyruvate -> CO2 + 2 Phosphate + Pyruvate + Futalosine | cytosol | - | WP_013704266.1 | -
FUTH: Futalosine hydrolase | H2O + Futalosine -> Hypoxanthine + De-hypoxanthine futalosine | cytosol | 3.2.2.26 | WP_013702919.1 | -
DHXFUTC: Dehypoxanthinylfutalosine cyclase | 2 S-Adenosyl-L-methionine + 2 Flavodoxin reduced + De-hypoxanthine futalosine -> 2 5'-Deoxyadenosine + 2 Flavodoxin semi oxidized + 2 L-Methionine + Cyclic de-hypoxanthine futalosine | cytosol | - | WP_013703961.1 or WP_013704265.1 | -
DHNAS: 1,4-dihydroxy-6-naphthoate synthase | Cyclic de-hypoxanthine futalosine -> 1,4-Dihydroxy-2-naphthoate + D-Glyceraldehyde | cytosol | - | WP_013702920.1 | -
HMPK2: Hydroxymethylpyrimidine kinase (CTP) | 4-Amino-5-hydroxymethyl-2-methylpyrimidine + CTP -> 4-Amino-2-methyl-5-phosphomethylpyrimidine + CDP + H+ | cytosol | - | WP_013704527.1 | -
HMPK3: Hydroxymethylpyrimidine kinase (UTP) | 4-Amino-5-hydroxymethyl-2-methylpyrimidine + UTP -> 4-Amino-2-methyl-5-phosphomethylpyrimidine + H+ + UDP | cytosol | - | WP_013704527.1 | -
HMPK4: Hydroxymethylpyrimidine kinase (GTP) | 4-Amino-5-hydroxymethyl-2-methylpyrimidine + GTP -> 4-Amino-2-methyl-5-phosphomethylpyrimidine + GDP + H+ | cytosol | - | WP_013704527.1 | -
PPNCL: Phosphopantothenate-cysteine ligase | D-4'-Phosphopantothenate + CTP + L-Cysteine -> N-((R)-4-Phosphopantothenoyl)-L-cysteine + CDP + H+ + Phosphate | cytosol | 6.3.2.5 | WP_013704404.1 | -
CPPPGOAN2: Oxygen Independent coproporphyrinogen-III oxidase | 2 S-Adenosyl-L-methionine + Coproporphyrinogen III + 2 NADPH + 2 Ferredoxin (oxidized form 4:2) -> 2 CO2 + 2 5'-Deoxyadenosine + 2 H+ + 2 L-Methionine + 2 NADP+ + Protoporphyrinogen IX + 2 Ferredoxin (reduced form 4:2) | cytosol | - | WP_041658388.1 | -
MECDPDH4: 2C-methyl-D-erythritol 2,4 cyclodiphosphate dehydratase | 2-C-methyl-D-erythritol 2,4-cyclodiphosphate + H+ + Ferredoxin (reduced form 4:2) -> 1-hydroxy-2-methyl-2-(E)-butenyl 4-diphosphate + H2O + Ferredoxin (oxidized form 4:2) | cytosol | - | WP_013704576.1 | -
PPPGO4: Protoporphyrinogen oxidase (anaerobic, FAD) | 3 FAD + Protoporphyrinogen IX -> 3 FADH2 + Protoporphyrin | cytosol | - | WP_013703929.1 | -

Genes: WP_013704887.1, WP_041658388.1, WP_013702920.1, WP_013703961.1, WP_013704265.1, WP_013702919.1, WP_013704266.1, WP_013704527.1, WP_013704576.1, WP_013704404.1, WP_013703929.1